Organism: Halomonas beimenensis. Proteins placed by automatic annotation (unreviewed entries).

Member: molybdopterin synthase (EC 2.8.1.12). Genes: BEI_1641 (A0A291P6X5)
  2 [molybdopterin-synthase sulfur-carrier protein]-C-terminal-Gly-aminoethanethioate + cyclic pyranopterin phosphate + H2O = molybdopterin + 2 [molybdopterin-synthase sulfur-carrier protein]-C-terminal Gly-Gly + 2 H(+) [RHEA:26333]
Member: molybdopterin molybdotransferase (EC 2.10.1.1). Genes: moeA1 (BEI_1639, A0A291P6U1), moeA2 (BEI_1791, A0A291P7D2), moeA3 (BEI_3570, A0A291PCE0)
  adenylyl-molybdopterin + molybdate = Mo-molybdopterin + AMP + H(+) [RHEA:35047]
Member: GTP 3',8-cyclase (EC 4.1.99.22). Genes: moaA (BEI_1642, A0A291P6Z7)
  GTP + AH2 + S-adenosyl-L-methionine = (8S)-3',8-cyclo-7,8-dihydroguanosine 5'-triphosphate + 5'-deoxyadenosine + L-methionine + A + H(+) [RHEA:49576]
Member: cyclic pyranopterin monophosphate synthase (EC 4.6.1.17). Genes: moaC (BEI_1640, A0A291P6X0)
  (8S)-3',8-cyclo-7,8-dihydroguanosine 5'-triphosphate = cyclic pyranopterin phosphate + diphosphate [RHEA:49580]
Other members. Genes: moaB1 (BEI_1792, A0A291P7E0), moaB2 (BEI_3571, A0A291PCG3)

Pathway: molybdopterin biosynthesis (cofactor biosynthesis) in Halomonas beimenensis.
